Pathway: Valine, leucine and isoleucine degradation - Aggregatibacter actinomycetemcomitans D11S-1
KEGG pathway aat00280
Organism: Aggregatibacter actinomycetemcomitans D11S-1 (Prokaryotes > Bacteria > other Gammaproteobacteria > Aggregatibacter)
The steps and any description are KEGG's general ones. This genome's genes are matched to them by orthology.
Class: Metabolism > Amino acid metabolism

Reactions:
- L-Leucine <=> 4-Methyl-2-oxopentanoate. L-Leucine + 2-Oxoglutarate <=> 4-Methyl-2-oxopentanoate + L-Glutamate (R01090, EC 2.6.1.42). Catalysed by branched-chain amino acid aminotransferase: D11S_1112.
- Enzyme N6-(dihydrolipoyl)lysine => Enzyme N6-(lipoyl)lysine. Enzyme N6-(dihydrolipoyl)lysine + NAD+ <=> Enzyme N6-(lipoyl)lysine + NADH + H+ (R07618, EC 1.8.1.4). Catalysed by dihydrolipoyl dehydrogenase: D11S_1238.
- Acetyl-CoA <=> Acetoacetyl-CoA. 2 Acetyl-CoA <=> CoA + Acetoacetyl-CoA (R00238, EC 2.3.1.9). Catalysed by acetyl-CoA C-acetyltransferase: D11S_0080.
- L-Valine <=> 3-Methyl-2-oxobutanoic acid. L-Valine + 2-Oxoglutarate <=> 3-Methyl-2-oxobutanoic acid + L-Glutamate (R01214, EC 2.6.1.42). Catalysed by branched-chain amino acid aminotransferase: D11S_1112.
- L-Isoleucine <=> (S)-3-Methyl-2-oxopentanoic acid. L-Isoleucine + 2-Oxoglutarate <=> (S)-3-Methyl-2-oxopentanoic acid + L-Glutamate (R02199, EC 2.6.1.42). Catalysed by branched-chain amino acid aminotransferase: D11S_1112.
